A KEGG organism pathway
Organism: Campylobacter fetus subsp. venerealis 84-112 (Prokaryotes > Bacteria > Campylobacterota > Campylobacter)
Genes are placed on KEGG's reference pathway by orthology. The organism may not use every step.

Reaction sequence 1 (genes listed for only part of it):
Step 1: D-Mannose => D-Mannose 6-phosphate. Reaction R01326. No gene is listed for this step.
Step 2: D-Mannose 6-phosphate <=> D-Mannose 1-phosphate (R01818, EC 5.4.2.8). Catalysed by phosphomannomutase / phosphoglucomutase: CSG_1040.
Step 3: D-Mannose 1-phosphate => GDP-mannose. GTP + D-Mannose 1-phosphate <=> Diphosphate + GDP-mannose (R00885, EC 2.7.7.13). Catalysed by mannose-1-phosphate guanylyltransferase: CSG_1050.

Further reactions:
- D-Fructose 1,6-bisphosphate => D-Fructose 6-phosphate. D-Fructose 1,6-bisphosphate + H2O <=> D-Fructose 6-phosphate + Orthophosphate (R00762, EC 3.1.3.11). Catalysed by fructose-1,6-bisphosphatase I: CSG_11960.
- D-Fructose 1,6-bisphosphate <=> D-Glyceraldehyde 3-phosphate. D-Fructose 1,6-bisphosphate <=> Glycerone phosphate + D-Glyceraldehyde 3-phosphate (R01068, EC 4.1.2.13). Catalysed by fructose-bisphosphate aldolase, class II: CSG_1610.
- D-Glyceraldehyde 3-phosphate <=> Glycerone phosphate (R01015, EC 5.3.1.1). Catalysed by triosephosphate isomerase (TIM): CSG_15670.
- D-Fructose 1-phosphate <=> Glycerone phosphate + D-Glyceraldehyde (R02568, EC 4.1.2.13). Catalysed by fructose-bisphosphate aldolase, class II: CSG_1610.
- L-Fuculose 1-phosphate => (S)-Lactaldehyde + Glycerone phosphate. L-Fuculose 1-phosphate <=> Glycerone phosphate + (S)-Lactaldehyde (R02262, EC 4.1.2.17). Catalysed by L-fuculose-phosphate aldolase: CSG_2140.
- D-Allose 6-phosphate <=> D-Allulose 6-phosphate (R09030, EC 5.3.1.6). Catalysed by ribose 5-phosphate isomerase B: CSG_8220.
- beta-L-Fucopyranose => L-Fucono-1,5-lactone. beta-L-Fucopyranose + NADP+ <=> L-Fucono-1,5-lactone + NADPH + H+ (R13105, EC 1.1.1.435). Catalysed by L-fucose dehydrogenase: CSG_9300.

The pathway described above: Fructose and mannose metabolism - Campylobacter fetus subsp. venerealis 84-112
KEGG pathway cfz00051
Class: Metabolism > Carbohydrate metabolism
